miR-491 (seed GUGGGGA)
Bos taurus, TargetScanHuman 8.0

Members: bta-miR-491 AGUGGGGAACCCUUCCAUGAGG

Method: default predictions from seed matches in 3' UTRs; a lower score predicts stronger repression; sites lie in this species' sequence aligned to the human 3' UTR, and genes are matched by the human symbol

Cumulative weighted context++ score -0.4 or lower (43):
- C17orf74
- C2CD2L (C2CD2 like)
- CELF3 (CUGBP Elav-like family member 3)
- CERS5 (ceramide synthase 5)
- CNN2 (calponin 2)
- CREB3L2 (cAMP responsive element binding protein 3 like 2)
- CSRNP2 (cysteine and serine rich nuclear protein 2)
- CYP26B1 (cytochrome P450 family 26 subfamily B member 1)
- DMWD (DM1 locus, WD repeat containing)
- ELAVL3 (ELAV like RNA binding protein 3)
- ELAVL4 (ELAV like RNA binding protein 4)
- FAM222B (family with sequence similarity 222 member B)
- GBA1 (glucosylceramidase beta 1)
- LRFN1 (leucine rich repeat and fibronectin type III domain containing 1)
- LRRC4B (leucine rich repeat containing 4B)
- MARCKS (myristoylated alanine rich protein kinase C substrate)
- MBD6 (methyl-CpG binding domain protein 6)
- MS4A15 (membrane spanning 4-domains A15)
- NFIB (nuclear factor I B)
- PEA15 (proliferation and apoptosis adaptor protein 15)
- POC1B-GALNT4
- POFUT1 (protein O-fucosyltransferase 1)
- POLR2J (RNA polymerase II subunit J)
- POU5F1 (POU class 5 homeobox 1)
- PPM1M (protein phosphatase, Mg2+/Mn2+ dependent 1M)
- RASL10B (RAS like family 10 member B)
- RRAGC (Ras related GTP binding C)
- SCIMP (SLP adaptor and CSK interacting membrane protein)
- SHISA6 (shisa family member 6)
- SIX5 (SIX homeobox 5)
- SP2 (Sp2 transcription factor)
- SRRM4 (serine/arginine repetitive matrix 4)
- TAF10 (TATA-box binding protein associated factor 10)
- TINF2 (TERF1 interacting nuclear factor 2)
- TMEM35A (transmembrane protein 35A)
- UBE2QL1 (ubiquitin conjugating enzyme E2 QL1)
- USP13 (ubiquitin specific peptidase 13)
- USP20 (ubiquitin specific peptidase 20)
- VAMP2 (vesicle associated membrane protein 2)
- VASP (vasodilator stimulated phosphoprotein)
- VPS25 (vacuolar protein sorting 25 homolog)
- ZBTB8A (zinc finger and BTB domain containing 8A)
- ZNF703 (zinc finger protein 703)

Score from -0.4 to -0.2 (64):
AKT2, AL354993.1, AMD1, B4GALT5, BCAS3, C17orf85, C20orf144, CFAP263, CSRNP3, DGCR2, DLGAP3, DMPK, DNAJB5, DOK4, EIF5B, FADS3, FOXP4, GATAD2B, GIPC1, HAP1, HIPK3, HNRNPC, IGF2BP1, IL1RAPL1, IMPG1,
LDHD, LYNX1, MOCS1, MOG, NFASC, NRG2, OTOP3, P2RX6, P2RY2, PADI2, PAIP2B, PDE1B, PDGFRA, PORCN, PPP6C, PRR3, RAB5B, RND2, RPUSD1, RSBN1, RTF1, SAP30BP, SEC31B, SEMA5A, SHANK3,
SHOC2, SMARCD1, SRCAP, STXBP1, SYNGAP1, TEX261, TIFAB, TLN1, TMED4, TRPC5, TRPM4, TSKU, WNT4, ZMYM4

Score weaker than -0.2, or not scored (72):
JOSD1 PAPLN C10orf71 G6PC2 VWA1 PTPN11 B3GAT3 PTPRF NUP98 SLC35H1 ERGIC1 SORBS1 PERP CFL2 RORB ESS2 NIPAL2 RPS14 ZBTB20 KIAA1614 DYRK1B GTF2F1 HYCC2 HOXD12 MYT1L
PER2 NFKBID CAPN7 MN1 NKPD1 CHD3 APH1A FAF1 NR1H3 POU3F1 N4BP3 BNC2 PEX13 VPS13B SRGAP3 PGBD5 ENY2 PLA2G15 APPBP2 ARHGAP9 ARAP1 TSNARE1 RUNDC1 GCNT4 C11orf45
AGO1 FADS2 SMTNL2 PPARGC1B BCL2L2 STK4 ZNF644 RAD50 SEMA4G ANTKMT ERN1 PRCD RIMS3 NLE1 CTIF MYPN TMEM132B PTGS1 TCF23 SPRED3 EFNA3 KDM5B
